One subsystem of Gut microbiome atlas model msp_1245, a genome-scale metabolic model of Parvimonas sp. KA00067 (metagenomic species pangenome msp_1245): 7 reactions.
The model file names no subsystems; reactions are grouped by the subsystem or pathway that their identifiers have in BiGG, VMH, KEGG or MetaCyc, so a group may be only a fragment of its pathway.

1. ATP:pyruvate,orthophosphate phosphotransferase, EC 2.7.9.1
   PPi + AMP + Phosphoenolpyruvate -> ATP + Phosphate + Pyruvate + H+  (cytosol)

2. (S)-Malate:NADP+ oxidoreductase(oxaloacetate-decarboxylating), EC 1.1.1.38, 1.1.1.39, 1.1.1.40, 4.1.1.3
   NAD + L-Malate <-> NADH + CO2 + Pyruvate  (cytosol)

3. (S)-Malate:NADP+ oxidoreductase(oxaloacetate-decarboxylating), EC 1.1.1.38, 1.1.1.39, 1.1.1.40, 4.1.1.3
   NADP + L-Malate <-> NADPH + CO2 + Pyruvate  (cytosol)

4. Oxaloacetate carboxy-lyase, EC 4.1.1.3
   Oxaloacetate + H+ -> CO2 + Pyruvate  (cytosol)

5. S-(2-Hydroxyacyl)glutathione hydrolase, EC 3.1.2.6
   H2O + (R)-S-Lactoylglutathione -> GSH + H+ + D-Lactate  (cytosol)

6. NTP:pyruvate O2-phosphotransferase, EC 2.7.1.40
   Phosphoenolpyruvate + NDP -> Pyruvate + NTP  (cytosol)

7. (R)-Lactaldehyde:NAD+ oxidoreductase, EC 1.1.1.78, 1.1.1.79, 1.1.1.21
   NADH + H+ + 2-Oxopropanal -> NAD + D-Lactaldehyde  (cytosol)

Subsystem: Pyruvate metabolism